L-lysine biosynthesis via DAP pathway in Paludibacterium purpuratum

Class: Amino-acid biosynthesis. Proteins placed by automatic annotation (unreviewed entries).

Sub-pathway: (S)-tetrahydrodipicolinate from L-aspartate
Step 1 of 4: aspartate kinase (EC 2.7.2.4). Genes: DFP86_103225 (A0A4R7B9R0)
  L-aspartate + ATP = 4-phospho-L-aspartate + ADP [RHEA:23776]
Step 2 of 4: aspartate-semialdehyde dehydrogenase (EC 1.2.1.11). Genes: asd (DFP86_103196, A0A4R7BAD3), asd (DFP86_102218, A0A4R7BAZ2)
  L-aspartate 4-semialdehyde + phosphate + NADP(+) = 4-phospho-L-aspartate + NADPH + H(+) [RHEA:24284]
Step 3 of 4: 4-hydroxy-tetrahydrodipicolinate synthase (EC 4.3.3.7). Genes: dapA (DFP86_11348, A0A4R7B1Q7), dapA (DFP86_103147, A0A4R7B9E8)
  L-aspartate 4-semialdehyde + pyruvate = (2S,4S)-4-hydroxy-2,3,4,5-tetrahydrodipicolinate + H2O + H(+) [RHEA:34171]
Step 4 of 4: 4-hydroxy-tetrahydrodipicolinate reductase (EC 1.17.1.8). Genes: dapB (DFP86_102185, A0A4R7BB23)
  (S)-2,3,4,5-tetrahydrodipicolinate + NAD(+) + H2O = (2S,4S)-4-hydroxy-2,3,4,5-tetrahydrodipicolinate + NADH + H(+) [RHEA:35323]
  (S)-2,3,4,5-tetrahydrodipicolinate + NADP(+) + H2O = (2S,4S)-4-hydroxy-2,3,4,5-tetrahydrodipicolinate + NADPH + H(+) [RHEA:35331]

Sub-pathway: LL-2,6-diaminopimelate from (S)-tetrahydrodipicolinate (succinylase route)
Step 1 of 3: 2,3,4,5-tetrahydropyridine-2,6-dicarboxylate N-succinyltransferase (EC 2.3.1.117). Genes: dapD (DFP86_12313, A0A4R7AUJ9)
  (S)-2,3,4,5-tetrahydrodipicolinate + succinyl-CoA + H2O = (S)-2-succinylamino-6-oxoheptanedioate + CoA [RHEA:17325]
Step 3 of 3: succinyl-diaminopimelate desuccinylase (EC 3.5.1.18). Genes: dapE (DFP86_102154, A0A4R7BAZ4)
  N-succinyl-(2S,6S)-2,6-diaminopimelate + H2O = (2S,6S)-2,6-diaminopimelate + succinate [RHEA:22608]

Sub-pathway: DL-2,6-diaminopimelate from LL-2,6-diaminopimelate
Step 1 of 1: diaminopimelate epimerase (EC 5.1.1.7). Genes: dapF (DFP86_11868, A0A4R7AWY0)
  (2S,6S)-2,6-diaminopimelate = meso-2,6-diaminopimelate [RHEA:15393]

Sub-pathway: L-lysine from DL-2,6-diaminopimelate
Step 1 of 1: diaminopimelate decarboxylase (EC 4.1.1.20). Genes: lysA (DFP86_11637, A0A4R7B062)
  meso-2,6-diaminopimelate + H(+) = L-lysine + CO2 [RHEA:15101]
